Bacteriochlorophyll biosynthesis in Acidiphilium rubrum

Class: Porphyrin-containing compound metabolism. Proteins placed by automatic annotation (unreviewed entries).

Member: magnesium chelatase (EC 6.6.1.1). Genes: SAMN05421828_10289 (A0A8G2FCW7)
  protoporphyrin IX + Mg(2+) + ATP + H2O = Mg-protoporphyrin IX + ADP + phosphate + 3 H(+) [RHEA:13961]
Other members. Genes: SAMN05421828_101169 (A0A8G2FF15), SAMN05421828_101168 (A0A8G2FL23)
